Phosphatidylglycerol biosynthesis in Corvus moneduloides

Class: Phospholipid metabolism. Proteins placed by automatic annotation (unreviewed entries).

Sub-pathway: phosphatidylglycerol from CDP-diacylglycerol
Step 1 of 2: CDP-diacylglycerol--glycerol-3-phosphate 1-phosphatidyltransferase (EC 2.7.8.5). Genes: PGS1 (A0A8C3EIM3)
  a CDP-1,2-diacyl-sn-glycerol + sn-glycerol 3-phosphate = a 1,2-diacyl-sn-glycero-3-phospho-(1'-sn-glycero-3'-phosphate) + CMP + H(+) [RHEA:12593]
